A KEGG organism pathway
Organism: Apis laboriosa (Himalayan honeybee) (Eukaryotes > Animals > Insects > Hymenoptera)
Genes are placed on KEGG's reference pathway by orthology. The organism may not use every step.

[Interactions and regulation (reference wiring, genes placed by orthology)]
122720155 [ZNF143_76] binds Hcf.
122717207 [MMAB] activates Cob(II)alamin by binding.
Cob(II)alamin binds 122720653 [MMADHC].
Cob(II)alamin activates 122720653 [MMADHC] by binding.
122720653 [MMADHC] changes state to Cob(II)alamin.

[Genes]
122720653: cobalamin trafficking protein CblD isoform X1 [K26006]
122717207: corrinoid adenosyltransferase-like [K00798; EC 2.5.1.17]
122720155: zinc finger protein 76-like isoform X1 [K20828]
Hcf (122720435): host cell factor 1 isoform X1 [K14966]
Prx2 (122715674): peroxiredoxin 1 [K13279; EC 1.11.1.24]

The pathway described above: Cobalamin transport and metabolism - Apis laboriosa (Himalayan honeybee)
KEGG pathway alab04980
Class: Organismal Systems > Digestive system
